Organism: Physcomitrium patens
Source: MapMan bin assignment (MapMan store resource 542)

Genes assigned to this bin (2):
- pp3c6_2850v3.1
- pp3c6_2600v3.1

MapMan bin: Cell division > cell cycle organisation > sister chromatid separation > cohesin regulator complex > mitotic-specific Kleisin-type component SCC1
Identifier: 13.2.5.1.3
Parent bin: Cell division > cell cycle organisation > sister chromatid separation > cohesin regulator complex
